Glycogen metabolism in Pavo cristatus

Class: Glycan biosynthesis. Proteins placed by automatic annotation (unreviewed entries).

Other members. Genes: ENSPSTG00000005575.1 (A0A8C9F1H2), ENSPSTG00000008112.1 (A0A8C9F726), ENSPSTG00000013728.1 (A0A8C9FPN5), ENSPSTG00000013776.1 (A0A8C9FRE8), ENSPSTG00000007453.1 (A0A8C9L8V3)
